Organism: Aeromicrobium camelliae. Proteins placed by automatic annotation (unreviewed entries).

Member: tRNA (guanine(46)-N(7))-methyltransferase (EC 2.1.1.33). Genes: trmB (EHW97_11580, A0A3N6W6B7)
  guanosine(46) in tRNA + S-adenosyl-L-methionine = N(7)-methylguanosine(46) in tRNA + S-adenosyl-L-homocysteine [RHEA:42708]

Pathway: N(7)-methylguanine-tRNA biosynthesis (trna modification) in Aeromicrobium camelliae.
